# Gprc6a
Organism: Rattus norvegicus (translated from human by orthology)
Evidence: text mining, prediction, high-throughput screens or automatic expansion of pathway diagrams; not curated as such by hand
Identifier: Q70VB1
Protein name: G protein-coupled receptor family C group 6 member A

Text-mined or predicted regulation:
- Transcription factors without a cited paper, each regulates transcription of Gprc6a: A0A8I5ZMQ8, Fos [PAZAR, DoRothEA confidence D]